Dimethylallyl diphosphate biosynthesis in Paragemmobacter aquarius

Class: Isoprenoid biosynthesis. Proteins placed by automatic annotation (unreviewed entries).

Sub-pathway: dimethylallyl diphosphate from (2E)-4-hydroxy-3-methylbutenyl diphosphate
Step 1 of 1: 4-hydroxy-3-methylbut-2-enyl diphosphate reductase (EC 1.17.7.4). Genes: ispH (HYN69_14145, A0A2S0UNW4)
  isopentenyl diphosphate + 2 oxidized [2Fe-2S]-[ferredoxin] + H2O = (2E)-4-hydroxy-3-methylbut-2-enyl diphosphate + 2 reduced [2Fe-2S]-[ferredoxin] + 2 H(+) [RHEA:24488]
  dimethylallyl diphosphate + 2 oxidized [2Fe-2S]-[ferredoxin] + H2O = (2E)-4-hydroxy-3-methylbut-2-enyl diphosphate + 2 reduced [2Fe-2S]-[ferredoxin] + 2 H(+) [RHEA:24825]

Sub-pathway: dimethylallyl diphosphate from isopentenyl diphosphate
Step 1 of 1: isopentenyl-diphosphate Delta-isomerase (EC 5.3.3.2). Genes: idi (HYN69_05460, A0A2S0UR19)
  isopentenyl diphosphate = dimethylallyl diphosphate [RHEA:23284]
